Organism: Mycolicibacterium neworleansense. Proteins placed by automatic annotation (unreviewed entries).

Sub-pathway: NH(3) and pyruvate from L-alanine
Step 1 of 1: alanine dehydrogenase (EC 1.4.1.1). Genes: ald (BN2156_01814, A0A0H5RNB8)
  L-alanine + NAD(+) + H2O = pyruvate + NH4(+) + NADH + H(+) [RHEA:18405]

Pathway: L-alanine degradation via dehydrogenase pathway (amino-acid degradation) in Mycolicibacterium neworleansense.
